Citrate cycle (TCA cycle) - Allomuricauda ruestringensis
KEGG pathway mrs00020
Organism: Allomuricauda ruestringensis (Prokaryotes > Bacteria > Bacteroidota > Flagellimonas)
The steps and any description are KEGG's general ones. This genome's genes are matched to them by orthology.
Class: Metabolism > Carbohydrate metabolism

## Citrate cycle (TCA cycle, Krebs cycle) (module M00009, complete in this genome)
1) Acetyl-CoA + Oxaloacetate <=> Citrate. Citrate + CoA <=> Acetyl-CoA + H2O + Oxaloacetate (R00351, EC 2.3.3.1). Catalysed by citrate synthase: Murru_0649.
2) Citrate <=> Isocitrate. Citrate <=> cis-Aconitate + H2O (R01325, EC 4.2.1.3). Catalysed by aconitate hydratase A / 2-methylisocitrate dehydratase: Murru_2220, Murru_2634. Then: Isocitrate <=> cis-Aconitate + H2O (R01900, EC 4.2.1.3). Catalysed by aconitate hydratase A / 2-methylisocitrate dehydratase: Murru_2220, Murru_2634. Alternatively: Citrate <=> Isocitrate (R01324, EC 4.2.1.3). Catalysed by aconitate hydratase A / 2-methylisocitrate dehydratase: Murru_2220, Murru_2634.
3) Isocitrate => 2-Oxoglutarate. Isocitrate + NADP+ <=> Oxalosuccinate + NADPH + H+ (R01899, EC 1.1.1.42). Catalysed by isocitrate dehydrogenase: Murru_0014. Then: Oxalosuccinate <=> 2-Oxoglutarate + CO2 (R00268, EC 1.1.1.42). Catalysed by isocitrate dehydrogenase: Murru_0014. Alternatively: Isocitrate + NADP+ <=> 2-Oxoglutarate + CO2 + NADPH + H+ (R00267, EC 1.1.1.42). Catalysed by isocitrate dehydrogenase: Murru_0014.
4) 2-Oxoglutarate + Enzyme N6-(lipoyl)lysine => [Dihydrolipoyllysine-residue succinyltransferase] S-succinyldihydrolipoyllysine. 2-Oxoglutarate + Thiamin diphosphate <=> 3-Carboxy-1-hydroxypropyl-ThPP + CO2 (R00621, EC 1.2.4.2). Catalysed by 2-oxoglutarate dehydrogenase E1 component: Murru_1801. Then: 3-Carboxy-1-hydroxypropyl-ThPP + Enzyme N6-(lipoyl)lysine <=> [Dihydrolipoyllysine-residue succinyltransferase] S-succinyldihydrolipoyllysine + Thiamin diphosphate (R03316, EC 1.2.4.2). Catalysed by 2-oxoglutarate dehydrogenase E1 component: Murru_1801. Alternatively: 2-Oxoglutarate + Enzyme N6-(lipoyl)lysine <=> [Dihydrolipoyllysine-residue succinyltransferase] S-succinyldihydrolipoyllysine + CO2 (R01700, EC 1.2.4.2). Catalysed by 2-oxoglutarate dehydrogenase E1 component: Murru_1801.
5) [Dihydrolipoyllysine-residue succinyltransferase] S-succinyldihydrolipoyllysine <=> Succinyl-CoA + Enzyme N6-(dihydrolipoyl)lysine. Succinyl-CoA + Enzyme N6-(dihydrolipoyl)lysine <=> CoA + [Dihydrolipoyllysine-residue succinyltransferase] S-succinyldihydrolipoyllysine (R02570, EC 2.3.1.61). Catalysed by 2-oxoglutarate dehydrogenase E2 component (dihydrolipoamide succinyltransferase): Murru_1802, Murru_2200.
6) Enzyme N6-(dihydrolipoyl)lysine <=> Enzyme N6-(lipoyl)lysine. Enzyme N6-(dihydrolipoyl)lysine + NAD+ <=> Enzyme N6-(lipoyl)lysine + NADH + H+ (R07618, EC 1.8.1.4). Catalysed by dihydrolipoyl dehydrogenase: Murru_2392, Murru_3269.
7) Succinyl-CoA <=> Succinate. ATP + Succinate + CoA <=> ADP + Orthophosphate + Succinyl-CoA (R00405, EC 6.2.1.5). Catalysed by succinyl-CoA synthetase alpha subunit: Murru_3108; succinyl-CoA synthetase beta subunit: Murru_0353.
8) Succinate <=> Fumarate. Quinone + Succinate <=> Hydroquinone + Fumarate (R02164, EC 1.3.5.1). Catalysed by succinate dehydrogenase flavoprotein subunit: Murru_1445; succinate dehydrogenase iron-sulfur subunit: Murru_1443; succinate dehydrogenase cytochrome b subunit: Murru_1446.
9) Fumarate <=> (S)-Malate. (S)-Malate <=> Fumarate + H2O (R01082, EC 4.2.1.2). Catalysed by fumarate hydratase, class II: Murru_2989.
10) (S)-Malate <=> Oxaloacetate. (S)-Malate + NAD+ <=> Oxaloacetate + NADH + H+ (R00342, EC 1.1.1.37). Catalysed by malate dehydrogenase: Murru_0501.

## Pyruvate oxidation, pyruvate => acetyl-CoA (module M00307, complete in this genome)
1) Pyruvate + Thiamin diphosphate => 2-(alpha-Hydroxyethyl)thiamine diphosphate. Pyruvate + Thiamin diphosphate <=> 2-(alpha-Hydroxyethyl)thiamine diphosphate + CO2 (R00014, EC 1.2.4.1). Catalysed by pyruvate dehydrogenase E1 component subunit alpha: Murru_0734; pyruvate dehydrogenase E1 component subunit beta: Murru_1943.
2) 2-(alpha-Hydroxyethyl)thiamine diphosphate + Enzyme N6-(lipoyl)lysine <=> [Dihydrolipoyllysine-residue acetyltransferase] S-acetyldihydrolipoyllysine + Thiamin diphosphate (R03270, EC 1.2.4.1). Catalysed by pyruvate dehydrogenase E1 component subunit alpha: Murru_0734; pyruvate dehydrogenase E1 component subunit beta: Murru_1943.
3) [Dihydrolipoyllysine-residue acetyltransferase] S-acetyldihydrolipoyllysine <=> Acetyl-CoA + Enzyme N6-(dihydrolipoyl)lysine. Acetyl-CoA + Enzyme N6-(dihydrolipoyl)lysine <=> CoA + [Dihydrolipoyllysine-residue acetyltransferase] S-acetyldihydrolipoyllysine (R02569, EC 2.3.1.12). Catalysed by pyruvate dehydrogenase E2 component (dihydrolipoyllysine-residue acetyltransferase): Murru_0733.
  Alternative to steps 1-3: Pyruvate => Acetyl-CoA. Pyruvate + CoA + NAD+ <=> Acetyl-CoA + CO2 + NADH + H+ (R00209, EC 1.2.1.104). Catalysed by pyruvate dehydrogenase E1 component subunit alpha: Murru_0734; pyruvate dehydrogenase E1 component subunit beta: Murru_1943; dihydrolipoyl dehydrogenase: Murru_2392, Murru_3269; pyruvate dehydrogenase E2 component (dihydrolipoyllysine-residue acetyltransferase): Murru_0733.
4) Enzyme N6-(dihydrolipoyl)lysine <=> Enzyme N6-(lipoyl)lysine. Reaction R07618 (Murru_2392, Murru_3269), as in step 6 of module M00009.

## Further reactions
  Oxaloacetate => Phosphoenolpyruvate. ATP + Oxaloacetate <=> ADP + Phosphoenolpyruvate + CO2 (R00341, EC 4.1.1.49). Catalysed by phosphoenolpyruvate carboxykinase (ATP): Murru_0541, Murru_0998.

## Modules complete in this genome
  Citrate cycle, first carbon oxidation, oxaloacetate => 2-oxoglutarate (M00010)
  Citrate cycle, second carbon oxidation, 2-oxoglutarate => oxaloacetate (M00011)
  Gluconeogenesis, oxaloacetate => fructose-6P (M00003)
  Citrate cycle (TCA cycle, Krebs cycle) (M00009)
  Pyruvate oxidation, pyruvate => acetyl-CoA (M00307)
